RNA polymerase - Paraburkholderia kururiensis
KEGG pathway phun03020
Organism: Paraburkholderia kururiensis (Prokaryotes > Bacteria > Betaproteobacteria > Paraburkholderia)
The steps and any description are KEGG's general ones. This genome's genes are matched to them by orthology.
Only part of this genome's gene assignments is listed here.
Class: Genetic Information Processing > Transcription

## Genes
- rpoA (U0042_17720): DNA-directed RNA polymerase subunit alpha [K03040; EC 2.7.7.6]
- rpoB (U0042_17890): DNA-directed RNA polymerase subunit beta [K03043; EC 2.7.7.6]
- rpoC (U0042_17885): DNA-directed RNA polymerase subunit beta' [K03046; EC 2.7.7.6]
- rpoZ (U0042_14670): DNA-directed RNA polymerase subunit omega [K03060; EC 2.7.7.6]
